Carbohydrate-active enzymes of one genome, by CAZy family (locus or protein name [GenBank protein]).
Glycoside Hydrolases (GH) in 32 proteins; GlycosylTransferases (GT) in 20 proteins; Carbohydrate Esterases (CE) in 3 proteins; Carbohydrate-Binding Modules (CBM) in 15 proteins

GH1 (3): BWR56_0857 (LacG) [AQA07956.1]; BWR56_0569 [AQA08475.1]; BWR56_0228 (GmuD) [AQA07588.1]
GH2+CBM71+CBM71 (2): BWR56_0604 [AQA09100.1]; BWR56_1283 [AQA08836.1]
GH8 (1): BWR56_1333 [AQA08566.1]
GH13 (2): BWR56_1224 [AQA07782.1]; BWR56_0292 (DexB) [AQA07989.1]
GH20 (1): BWR56_0095 [AQA08224.1]
GH20+GH20 (1): BWR56_1889 [AQA08098.1]
GH23 (1): BWR56_0891 [AQA08762.1]
GH25 (1): BWR56_0827 [AQA07683.1]
GH29 (2): BWR56_0090 [AQA08777.1]; BWR56_1623 [AQA09126.1]
GH32 (1): BWR56_0407 [AQA08655.1]
GH35 (1): BWR56_1887 [AQA07663.1]
GH38 (1): BWR56_0093 [AQA07627.1]
GH73 (1): BWR56_0724 [AQA09111.1]
GH77 (1): BWR56_1803 (MalQ) [AQA07520.1]
GH84+CBM32+CBM32 (1): BWR56_0605 [AQA08903.1]
GH92 (1): BWR56_0091 [AQA07397.1]
GH95 (1): BWR56_1604 [AQA08669.1]
GH101+CBM32 (1): BWR56_0312 [AQA07482.1]
GH125 (1): BWR56_0092 [AQA07348.1]
GT2 (5): BWR56_1371 [AQA08907.1]; BWR56_0303 [AQA08050.1]; BWR56_1211 [AQA08213.1]; BWR56_0108 (fragment) [AQA07812.1]; BWR56_1334 [AQA07915.1]
GT4 (4): BWR56_0300 [AQA08771.1]; BWR56_0778 [AQA07538.1]; BWR56_0301 [AQA08954.1]; BWR56_0777 [AQA08306.1]
GT5 (1): BWR56_0962 (GlgA) [AQA08228.1]
GT28 (1): BWR56_0540 [AQA08608.1]
GT35 (1): BWR56_1802 (GlgP) [AQA09068.1]
GT51 (3): BWR56_0315 (Pbp1A) [AQA08740.1]; BWR56_1736 [AQA07632.1]; BWR56_1799 (Pbp1B) [AQA07291.1]
GT113 (1): BWR56_0307 (fragment) [AQA08336.1]
GT119 (2): BWR56_0769 [AQA08995.1]; BWR56_0609 [AQA08030.1]
GT121 (1): BWR56_1499 [AQA09029.1]
GT125 (1): BWR56_0304 [AQA07624.1]
CE4 (1): BWR56_0614 [AQA08824.1]
CE7 (1): BWR56_1419 (Axe1) [AQA07938.1]
CE9 (1): BWR56_1759 (NagA) [AQA09060.1]
CBM32+GH20+CBM32+GH84+CBM32+CBM32 (1): BWR56_0313 [AQA08844.1]
CBM32+GH85 (1): BWR56_1590 [AQA08589.1]
CBM34+GH13 (1): BWR56_0907 [AQA08813.1]
CBM40+GH33 (1): BWR56_1417 [AQA08706.1]
CBM41+CBM41+CBM48+GH13 (1): BWR56_0240 [AQA08523.1]
CBM41+CBM48+GH13 (1): BWR56_0969 (PulA) [AQA08120.1]
CBM48+GH13 (1): BWR56_0965 (GlgB) [AQA07841.1]
CBM50 (2): BWR56_1763 [AQA08800.1]; BWR56_0114 [AQA07376.1]

Together, these records describe Streptococcus oralis S.MIT/ORALIS-351.